N-acetylneuraminate degradation in Sphaerospermopsis reniformis

Class: Amino-sugar metabolism. Proteins placed by automatic annotation (unreviewed entries).

Sub-pathway: D-fructose 6-phosphate from N-acetylneuraminate
Step 3 of 5: N-acylglucosamine-6-phosphate 2-epimerase (EC 5.1.3.9). Genes: SR1949_04430 (A0A479ZRL2)
  an N-acyl-D-glucosamine 6-phosphate = an N-acyl-D-mannosamine 6-phosphate [RHEA:23932]
